Organism: Oryza sativa Japonica Group
Source: MapMan bin assignment (MapMan store resource 541)

Genes assigned to this bin (1):
- LOC4347213 (PHD finger protein PERSISTENT TAPETAL CELL 1-like)

MapMan bin: Cell wall organisation > sporopollenin > biosynthesis > transcriptional regulator (MS1)
Identifier: 21.8.1.1
Parent bin: Cell wall organisation > sporopollenin > biosynthesis
